Glycosylphosphatidylinositol (GPI)-anchor biosynthesis - Notothenia coriiceps (black rockcod)
KEGG pathway ncc00563
Organism: Notothenia coriiceps (black rockcod) (Eukaryotes > Animals > Fishes > other Teleostei)
Projected from a reference pathway through KEGG orthologs, so not all of it need apply to this organism.
Class: Metabolism > Glycan biosynthesis and metabolism

Cell surface proteins can be attached to the cell membrane via the glycolipid structure called glycosylphosphatidylinositol (GPI) anchor. Hundreds of GPI-anchored proteins have been identified in many eukaryotes ranging from protozoa and fungi to mammals. All protein-linked GPI anchors share a common core structure, characterized by the substructure Man (a1-4) GlcN (a1-6) myo-inositol-1P-lipid. Biosynthesis of GPI anchors proceeds in three stages: (i) preassembly of a GPI precursor in the ER membrane, (ii) attachment of the GPI to the C-terminus of a newly synthesized protein in the lumen of the ER, and (iii) lipid remodeling and/or carbohydrate side-chain modifications in the ER and the Golgi. Defects of GPI anchor biosynthesis gene result in a genetic disorder, paroxysmal nocturnal hemoglobinuria.

## GPI-anchor remodeling (module M00983, complete in this genome)
Step 1: C22970 => C22971. C22970 + H2O <=> C22971 + Hexadecanoic acid (R13398, EC 3.-.-.-). Catalysed by GPI inositol-deacylase: pgap1 (104965279).
Step 2: C22971 => C22963. C22971 + H2O <=> C22963 + Ethanolamine phosphate (R13399, EC 3.1.-.-). Catalysed by ethanolamine phosphate phosphodiesterase: mppe1 (104968021).
Step 3: C22963 => C22964. C22963 + H2O <=> C22964 + Unsaturated fatty acid (R13394, EC 3.1.1.-). Catalysed by post-GPI attachment to proteins factor 3: pgap3 (104946776).
Step 4: C22964 => C22965. C22964 + Stearoyl-CoA <=> C22965 + CoA (R13396, EC 2.3.1.-). Catalysed by post-GPI attachment to proteins factor 2: pgap2 (104966118).

## GPI-anchor biosynthesis, core oligosaccharide (module M00065, partly present)
Step 1: 1-Phosphatidyl-D-myo-inositol => (GlcNAc)1 (Ino-P)1. UDP-N-acetyl-D-glucosamine + 1-Phosphatidyl-D-myo-inositol <=> UDP + G00143 (R05916, EC 2.4.1.198). Catalysed by phosphatidylinositol N-acetylglucosaminyltransferase subunit A: piga (104950686); phosphatidylinositol N-acetylglucosaminyltransferase subunit H: pigh (104966072); phosphatidylinositol N-acetylglucosaminyltransferase subunit C: pigc (104945628); phosphatidylinositol N-acetylglucosaminyltransferase subunit P: pigp (104964183); dolichol phosphate-mannose biosynthesis regulatory protein: dpm2 (104947540); phosphatidylinositol N-acetylglucosaminyltransferase subunit Y: pigy (104957438).
Step 2: (GlcNAc)1 (Ino-P)1 => (GlcN)1 (Ino-P)1. G00143 + H2O <=> G00144 + Acetate (R05917, EC 3.5.1.89). Catalysed by N-acetylglucosaminylphosphatidylinositol deacetylase: pigl (104963937).
Step 3: (GlcN)1 (Ino-P)1 => (GlcN)1 (Ino(acyl)-P)1. G00144 + Palmitoyl-CoA <=> G00145 + CoA (R05918, EC 2.3.-.-). Catalysed by glucosaminylphosphatidylinositol acyltransferase: pigw (104963919).
Step 4: (GlcN)1 (Ino(acyl)-P)1 => (GlcN)1 (Ino(acyl)-P)1 (Man)1. Dolichyl phosphate D-mannose + G00145 <=> Dolichyl phosphate + G00146 (R05919, EC 2.4.1.-). Catalysed by GPI mannosyltransferase 1 subunit M: pigm (104951603); GPI mannosyltransferase 1 subunit X: pigx (104962687).
Step 5: (GlcN)1 (Ino(acyl)-P)1 (Man)1 <=> (GlcN)1 (Ino(acyl)-P)1 (Man)2. G00146 + Dolichyl phosphate D-mannose <=> G13128 + Dolichyl phosphate (R12350, EC 2.4.1.-). Catalysed by GPI mannosyltransferase 2: pigv (104964836).
Step 6: (GlcN)1 (Ino(acyl)-P)1 (Man)2 <=> (GlcN)1 (Ino(acyl)-P)1 (Man)2 (EtN)1 (P)1. G13128 + Phosphatidylethanolamine <=> G00148 + 1,2-Diacyl-sn-glycerol (R12351, EC 2.7.-.-). Catalysed by GPI ethanolamine phosphate transferase 1: pign (104945957).
Step 7: (GlcN)1 (Ino(acyl)-P)1 (Man)2 (EtN)1 (P)1 => (GlcN)1 (Ino(acyl)-P)1 (Man)3 (EtN)1 (P)1. Dolichyl phosphate D-mannose + G00148 <=> Dolichyl phosphate + G00149 (R05922, EC 2.4.1.-). Catalysed by GPI mannosyltransferase 3: pigb (104965839).
Step 8: (GlcN)1 (Ino(acyl)-P)1 (Man)3 (EtN)1 (P)1 => (GlcN)1 (Ino(acyl)-P)1 (Man)3 (EtN)2 (P)2. Phosphatidylethanolamine + G00149 <=> 1,2-Diacyl-sn-glycerol + G13044 (R08107, EC 2.7.-.-). Catalysed by GPI ethanolamine phosphate transferase 2/3 subunit F: pigf (104951036).
Step 9: (GlcN)1 (Ino(acyl)-P)1 (Man)3 (EtN)2 (P)2 => (GlcN)1 (Ino(acyl)-P)1 (Man)3 (EtN)3 (P)3. Phosphatidylethanolamine + G13044 <=> 1,2-Diacyl-sn-glycerol + G13152 (R12702, EC 2.7.-.-). Catalysed by GPI ethanolamine phosphate transferase 2/3 subunit F: pigf.

## Further reactions
(GlcN)1 (Ino(acyl)-P)1 (Man)4 (EtN)1 (P)1 + Phosphatidylethanolamine => (GlcN)1 (Ino(acyl)-P)1 (Man)4 (EtN)2 (P)2. Phosphatidylethanolamine + G00140 <=> 1,2-Diacyl-sn-glycerol + G00141 (R05923, EC 2.7.-.-). Catalysed by GPI ethanolamine phosphate transferase 2/3 subunit F: pigf.
(GlcN)1 (Ino(acyl)-P)1 (Man)4 (EtN)2 (P)2 + Phosphatidylethanolamine => (GlcN)1 (Ino(acyl)-P)1 (Man)4 (EtN)3 (P)3. Phosphatidylethanolamine + G00141 <=> 1,2-Diacyl-sn-glycerol + G00151 (R05924, EC 2.7.-.-). Catalysed by GPI ethanolamine phosphate transferase 2/3 subunit F: pigf.
C22972 => Hexadecanoic acid + C22966. C22972 + H2O <=> C22966 + Hexadecanoic acid (R12687, EC 3.-.-.-). Catalysed by GPI inositol-deacylase: pgap1.
C22966 => C22967. C22966 + H2O <=> C22967 + Unsaturated fatty acid (R13395, EC 3.1.1.-). Catalysed by post-GPI attachment to proteins factor 3: pgap3.
(GlcN)1 (Man)3 (EtN)2 (P)2 (protein)1 (Ino-P)1 => (GalNAc)1 (GlcN)1 (Man)3 (EtN)2 (P)2 (protein)1 (Ino-P)1. UDP-N-acetyl-D-galactosamine + G13046 <=> UDP + G13350 (R13390). Catalysed by post-GPI attachment to proteins factor 4: pgap4 (104948402).
(GalNAc)1 (GlcN)1 (Man)3 (EtN)2 (P)2 (protein)1 (Ino-P)1 => (Gal)1 (GalNAc)1 (GlcN)1 (Man)3 (EtN)2 (P)2 (protein)1 (Ino-P)1. UDP-D-galactose + G13350 <=> UDP + G13351 (R13391, EC 2.4.1.62). Catalysed by ganglioside galactosyltransferase: b3galt4 (104957801).

## Other genes on the map
gpaa1 (104941163): GPI-anchor transamidase subunit GAA1 [K05289]
pigs (104964667): GPI-anchor transamidase subunit S [K05291]
pigt (104964370): GPI-anchor transamidase subunit T [K05292]
104947102: GPI-anchor transamidase subunit U [K05293]

## Modules complete in this genome
GPI-anchor remodeling (M00983)
